A KEGG organism pathway
Organism: Bordetella bronchiseptica S798 (Prokaryotes > Bacteria > Betaproteobacteria > Bordetella)
The steps and any description are KEGG's general ones. This genome's genes are matched to them by orthology.

Reaction sequence 1 (genes listed for only part of it)
Step 1: Catechol => cis,cis-Muconate. Reaction R00817. No gene is listed for this step.
Step 2: cis,cis-Muconate <=> (S)-5-Oxo-2,5-dihydrofuran-2-acetate. Reaction R06989. No gene is listed for this step.
Step 3: (S)-5-Oxo-2,5-dihydrofuran-2-acetate <=> 2-Oxo-2,3-dihydrofuran-5-acetate (R06990, EC 5.3.3.4). Catalysed by muconolactone D-isomerase: catC2 (BBS798_0408).
Step 4: 2-Oxo-2,3-dihydrofuran-5-acetate => 3-Oxoadipate. 2-Oxo-2,3-dihydrofuran-5-acetate + H2O <=> 3-Oxoadipate (R02991, EC 3.1.1.24). Catalysed by 3-oxoadipate enol-lactonase: catD2 (BBS798_0406), BBS798_0544, BBS798_2323.

Further reactions
Cyclohexane-1-carboxylate => trans-4-Hydroxycyclohexanecarboxylate. Cyclohexane-1-carboxylate + 2 Reduced ferredoxin + Oxygen + 2 H+ <=> trans-4-Hydroxycyclohexanecarboxylate + 2 Oxidized ferredoxin + H2O (R13327, EC 1.14.15.40). Catalysed by 3-phenylpropionate/trans-cinnamate dioxygenase ferredoxin reductase component: BBS798_0273, BBS798_1075, BBS798_1540, BBS798_2987.
Catechol => 2-Hydroxymuconate semialdehyde. Catechol + Oxygen <=> 2-Hydroxymuconate semialdehyde (R00816, EC 1.13.11.2). Catalysed by catechol 2,3-dioxygenase: BBS798_4547.
2-Hydroxymuconate semialdehyde => 2-Hydroxy-2,4-pentadienoate. 2-Hydroxy-2,4-pentadienoate + Formate <=> 2-Hydroxymuconate semialdehyde + H2O (R02604, EC 3.7.1.9). Catalysed by 2-hydroxymuconate-semialdehyde hydrolase: BBS798_2549, BBS798_3919.
2-Hydroxymuconate <=> gamma-Oxalocrotonate (R03966, EC 5.3.2.6). Catalysed by 4-oxalocrotonate tautomerase: BBS798_0250, BBS798_3197.
2-Maleylacetate => 3-Oxoadipate. 3-Oxoadipate + NAD+ <=> 2-Maleylacetate + NADH + H+ (R02988, EC 1.3.1.32). Catalysed by maleylacetate reductase: BBS798_2621.
3-Oxoadipate => 3-Oxoadipyl-CoA. Succinyl-CoA + 3-Oxoadipate <=> Succinate + 3-Oxoadipyl-CoA (R02990, EC 2.8.3.6). Catalysed by 3-oxoadipate CoA-transferase, alpha subunit: catI (BBS798_0410), pcaI (BBS798_2106); 3-oxoadipate CoA-transferase, beta subunit: catJ (BBS798_0409), pcaJ (BBS798_2107).
3-Oxoadipyl-CoA => Succinyl-CoA + Acetyl-CoA. Succinyl-CoA + Acetyl-CoA <=> CoA + 3-Oxoadipyl-CoA (R00829, EC 2.3.1.16, 2.3.1.174). Catalysed by acetyl-CoA acyltransferase: BBS798_1054, BBS798_1692, BBS798_4543; 3-oxoadipyl-CoA thiolase: BBS798_1915.
2-Maleylacetate => 3-Oxoadipate. 3-Oxoadipate + NADP+ <=> 2-Maleylacetate + NADPH + H+ (R02989, EC 1.3.1.32). Catalysed by maleylacetate reductase: BBS798_2621.
2-Carboxy-2,5-dihydro-5-oxofuran-2-acetate <=> 2-Oxo-2,3-dihydrofuran-5-acetate. 2-Carboxy-2,5-dihydro-5-oxofuran-2-acetate <=> 2-Oxo-2,3-dihydrofuran-5-acetate + CO2 (R03470, EC 4.1.1.44). Catalysed by 4-carboxymuconolactone decarboxylase: BBS798_0947, BBS798_1043, pcaC (BBS798_3864).
Parapyruvate => Pyruvate. Parapyruvate <=> 2 Pyruvate (R00008, EC 4.1.3.17). Catalysed by 4-hydroxy-4-methyl-2-oxoglutarate aldolase: BBS798_1218, BBS798_4555.
4-Hydroxybenzoyl-CoA => 4-Hydroxybenzoate. 4-Hydroxybenzoyl-CoA + H2O <=> 4-Hydroxybenzoate + CoA (R01301, EC 3.1.2.23). Catalysed by 4-hydroxybenzoyl-CoA thioesterase: BBS798_4189.
3-Hydroxypimeloyl-CoA => 3-Oxopimeloyl-CoA. 3-Hydroxypimeloyl-CoA + NAD+ <=> 3-Oxopimeloyl-CoA + NADH + H+ (R05305, EC 1.1.1.35). Catalysed by 3-hydroxyacyl-CoA dehydrogenase / enoyl-CoA hydratase / 3-hydroxybutyryl-CoA epimerase: BBS798_1695; 3-hydroxyacyl-CoA dehydrogenase: BBS798_1693, BBS798_4581.
3-Oxopimeloyl-CoA => Glutaryl-CoA. 3-Oxopimeloyl-CoA + CoA <=> Glutaryl-CoA + Acetyl-CoA (R05586, EC 2.3.1.16). Catalysed by acetyl-CoA acyltransferase: BBS798_1054, BBS798_1692, BBS798_4543.
Glutaryl-CoA => Crotonoyl-CoA. Glutaryl-CoA + Electron-transferring flavoprotein <=> Crotonoyl-CoA + Reduced electron-transferring flavoprotein + CO2 (R02488, EC 1.3.8.6). Catalysed by glutaryl-CoA dehydrogenase: gcdH (BBS798_0641), gcdH (BBS798_1388).
Crotonoyl-CoA => (S)-3-Hydroxybutanoyl-CoA. (S)-3-Hydroxybutanoyl-CoA <=> Crotonoyl-CoA + H2O (R03026, EC 4.2.1.17). Catalysed by enoyl-CoA hydratase: BBS798_4390; 3-hydroxyacyl-CoA dehydrogenase / enoyl-CoA hydratase / 3-hydroxybutyryl-CoA epimerase: BBS798_1695.
(S)-3-Hydroxybutanoyl-CoA => Acetoacetyl-CoA. (S)-3-Hydroxybutanoyl-CoA + NADP+ <=> Acetoacetyl-CoA + NADPH + H+ (R01976, EC 1.1.1.157). Catalysed by 3-hydroxybutyryl-CoA dehydrogenase: BBS798_0414, BBS798_2277, paaH (BBS798_4359).
Acetoacetyl-CoA => Acetyl-CoA. 2 Acetyl-CoA <=> CoA + Acetoacetyl-CoA (R00238, EC 2.3.1.16, 2.3.1.9). Catalysed by acetyl-CoA C-acetyltransferase: BBS798_0538, BBS798_0552, BBS798_0588, BBS798_0643, BBS798_1696, BBS798_2604, BBS798_2972, BBS798_3196, BBS798_3378, BBS798_4028, BBS798_4580, BBS798_4725; acetyl-CoA acyltransferase: BBS798_1054, BBS798_1692, BBS798_4543.
2,3-Dihydroxybenzoate => Catechol. 2,3-Dihydroxybenzoate <=> Catechol + CO2 (R00821, EC 4.1.1.46). Catalysed by 2,3-dihydroxybenzoate decarboxylase: BBS798_0266.
2-Pyrone-4,6-dicarboxylate => (1E)-4-Oxobut-1-ene-1,2,4-tricarboxylate. 2-Pyrone-4,6-dicarboxylate + H2O <=> (1E)-4-Oxobut-1-ene-1,2,4-tricarboxylate (R04277, EC 3.1.1.57). Catalysed by 2-pyrone-4,6-dicarboxylate lactonase: BBS798_2187.
(1E)-4-Oxobut-1-ene-1,2,4-tricarboxylate => 4-Carboxy-4-hydroxy-2-oxoadipate. 4-Carboxy-4-hydroxy-2-oxoadipate <=> (1E)-4-Oxobut-1-ene-1,2,4-tricarboxylate + H2O (R04478, EC 4.2.1.83). Catalysed by 4-oxalomesaconate hydratase: BBS798_1219.
4-Carboxy-4-hydroxy-2-oxoadipate <=> Oxaloacetate + Pyruvate (R00350, EC 4.1.3.17). Catalysed by 4-hydroxy-4-methyl-2-oxoglutarate aldolase: BBS798_1218, BBS798_4555.
3-Sulfocatechol => 2-Hydroxymuconate. 3-Sulfocatechol + Oxygen + H2O <=> 2-Hydroxymuconate + Sulfite (R07795, EC 1.13.11.2). Catalysed by catechol 2,3-dioxygenase: BBS798_4547.
Benzoate => (1R,6S)-1,6-Dihydroxycyclohexa-2,4-diene-1-carboxylate. Benzoate + NADH + H+ + Oxygen <=> (1R,6S)-1,6-Dihydroxycyclohexa-2,4-diene-1-carboxylate + NAD+ (R05621, EC 1.14.12.10). Catalysed by benzoate/toluate 1,2-dioxygenase reductase component: BBS798_0705.
Benzoate => (1R,6S)-1,6-Dihydroxycyclohexa-2,4-diene-1-carboxylate. Benzoate + NADPH + H+ + Oxygen <=> (1R,6S)-1,6-Dihydroxycyclohexa-2,4-diene-1-carboxylate + NADP+ (R05622, EC 1.14.12.10). Catalysed by benzoate/toluate 1,2-dioxygenase reductase component: BBS798_0705.

Name of this pathway: Benzoate degradation - Bordetella bronchiseptica S798
KEGG pathway bbx00362
Class: Metabolism > Xenobiotics biodegradation and metabolism
